Organism: Iodobacter fluviatilis. Proteins placed by automatic annotation (unreviewed entries).

Sub-pathway: sulfite from sulfate
Step 1 of 3: sulfate adenylyltransferase (EC 2.7.7.4). Genes: cysN (C1H71_08450, A0A7G3G8B8), cysD (C1H71_08445, A0A7G3G8J6)
  sulfate + ATP + H(+) = adenosine 5'-phosphosulfate + diphosphate [RHEA:18133]

Pathway: hydrogen sulfide biosynthesis (sulfur metabolism) in Iodobacter fluviatilis.
